Methane metabolism - Polycladomyces abyssicola
KEGG pathway pabs00680
Organism: Polycladomyces abyssicola (Prokaryotes > Bacteria > Bacilli > Polycladomyces)
The steps and any description are KEGG's general ones. This genome's genes are matched to them by orthology.
Class: Metabolism > Energy metabolism

Methane is metabolized principally by methanotrophs and methanogens in the global carbon cycle. Methanotrophs consume methane as the only source of carbon, while methanogens produce methane as a metabolic byproduct. Methylotrophs, which are microorganisms that can obtain energy for growth by oxidizing one-carbon compounds, such as methanol and methane, are situated between methanotrophs and methanogens. Methanogens can obtain energy for growth by converting a limited number of substrates to methane under anaerobic conditions. Three types of methanogenic pathways are known: CO2 to methane, methanol to methane, and acetate to methane. Methanogens use 2-mercaptoethanesulfonate (CoM; coenzyme M) as the terminal methyl carrier in methanogenesis and have four enzymes for CoM biosynthesis. Coenzyme B-Coenzyme M heterodisulfide reductase (Hdr), requiring for the final reaction steps of methanogenic pathway, is divided into two types: cytoplasmic HdrABC in most methanogens and membrane-bound HdrED in Methanosarcina species. In methanotrophs and methyltrophs methane is oxidized to form formaldehyde, which is at the diverging point for further oxidation to CO2 for energy source and assimilation for biosynthesis. There are three pathways that convert formaldehyde to C2 or C3 compounds: serine pathway, ribulose monophosphate pathway, and xylulose monophosphate pathway. The first two pathways are found in prokaryotes and the third is found in yeast. As a special case of methylotrophs, various amines can be used as carbon sources in trimethylamine metabolism.

Coenzyme M biosynthesis (module M00358, partly present)
(1) Phosphoenolpyruvate => (2R)-O-Phospho-3-sulfolactate. (2R)-O-Phospho-3-sulfolactate <=> Sulfite + Phosphoenolpyruvate (R07476, EC 4.4.1.19). Catalysed by phosphosulfolactate synthase: JIR001_13220.
(2) (2R)-O-Phospho-3-sulfolactate => (2R)-3-Sulfolactate. (2R)-O-Phospho-3-sulfolactate + H2O <=> (2R)-3-Sulfolactate + Orthophosphate (R05789, EC 3.1.3.71). Catalysed by 2-phosphosulfolactate phosphatase: comB (JIR001_13210), JIR001_23600.
(3) (2R)-3-Sulfolactate => 3-Sulfopyruvate. (2R)-3-Sulfolactate + NAD+ <=> 3-Sulfopyruvate + NADH + H+ (R07136, EC 1.1.1.37). Catalysed by malate dehydrogenase: mdh (JIR001_08440).
(4) 3-Sulfopyruvate => Sulfoacetaldehyde. Reaction R05774. No gene is listed for this step.
(5) Sulfoacetaldehyde => Coenzyme M. Reaction R09153. No gene is listed for this step.

Formaldehyde assimilation, ribulose monophosphate pathway (module M00345, partly present)
(1) D-Ribulose 5-phosphate + Formaldehyde => D-arabino-Hex-3-ulose 6-phosphate. Reaction R05338. No gene is listed for this step.
(2) D-arabino-Hex-3-ulose 6-phosphate => D-Fructose 6-phosphate. Reaction R05339. No gene is listed for this step.
(3) D-Fructose 6-phosphate => D-Fructose 1,6-bisphosphate. ATP + D-Fructose 6-phosphate <=> ADP + D-Fructose 1,6-bisphosphate (R00756, EC 2.7.1.11). Catalysed by 6-phosphofructokinase 1: pfkA (JIR001_08370).
(4) D-Fructose 1,6-bisphosphate <=> D-Glyceraldehyde 3-phosphate. D-Fructose 1,6-bisphosphate <=> Glycerone phosphate + D-Glyceraldehyde 3-phosphate (R01068, EC 4.1.2.13). Catalysed by fructose-bisphosphate aldolase, class II: JIR001_30720.

Further reactions
  Glycine => L-Serine. 5,10-Methylenetetrahydrofolate + Glycine + H2O <=> Tetrahydrofolate + L-Serine (R00945, EC 2.1.2.1). Catalysed by glycine hydroxymethyltransferase: glyA (JIR001_30520).
  2-Phospho-D-glycerate <=> Phosphoenolpyruvate. 2-Phospho-D-glycerate <=> Phosphoenolpyruvate + H2O (R00658, EC 4.2.1.11). Catalysed by enolase 1/2/3: eno (JIR001_28810).
  Phosphoenolpyruvate => Oxaloacetate. Orthophosphate + Oxaloacetate <=> H2O + Phosphoenolpyruvate + CO2 (R00345, EC 4.1.1.31). Catalysed by phosphoenolpyruvate carboxylase: ppc (JIR001_02230).
  Oxaloacetate => (S)-Malate. (S)-Malate + NAD+ <=> Oxaloacetate + NADH + H+ (R00342, EC 1.1.1.37). Catalysed by malate dehydrogenase: mdh.
  Acetate <=> Acetyl phosphate. ATP + Acetate <=> ADP + Acetyl phosphate (R00315, EC 2.7.2.1). Catalysed by acetate kinase: ackA (JIR001_16300).
  Acetate <=> Acetyl-CoA. ATP + Acetate + CoA <=> AMP + Diphosphate + Acetyl-CoA (R00235, EC 6.2.1.1). Catalysed by acetyl-CoA synthetase: JIR001_18820, acsA_1 (JIR001_23830), acsA_2 (JIR001_24590), JIR001_05250.
  D-Fructose 1,6-bisphosphate => D-Fructose 6-phosphate. D-Fructose 1,6-bisphosphate + H2O <=> D-Fructose 6-phosphate + Orthophosphate (R00762, EC 3.1.3.11). Catalysed by fructose-1,6-bisphosphatase II: JIR001_30690.
  3-Phospho-D-glycerate => 3-Phosphonooxypyruvate. 3-Phospho-D-glycerate + NAD+ <=> 3-Phosphonooxypyruvate + NADH + H+ (R01513, EC 1.1.1.95). Catalysed by D-3-phosphoglycerate dehydrogenase / 2-oxoglutarate reductase: JIR001_13490, serA (JIR001_15130).
  L-Serine => 5,10-Methylenetetrahydromethanopterin. L-Serine + 5,6,7,8-Tetrahydromethanopterin <=> 5,10-Methylenetetrahydromethanopterin + Glycine + H2O (R09099, EC 2.1.2.1). Catalysed by glycine hydroxymethyltransferase: glyA.
  2-Phospho-D-glycerate <=> 3-Phospho-D-glycerate (R01518, EC 5.4.2.11, 5.4.2.12). Catalysed by 2,3-bisphosphoglycerate-independent phosphoglycerate mutase: gpmI (JIR001_28820); 2,3-bisphosphoglycerate-dependent phosphoglycerate mutase: JIR001_24450.
  Formate => CO2. Formate + NAD+ <=> H+ + CO2 + NADH (R00519, EC 1.17.1.9). Catalysed by formate dehydrogenase major subunit: yjgC (JIR001_19980), JIR001_09700.
  Formaldehyde => Formate. Formaldehyde + NAD+ + H2O <=> Formate + NADH + H+ (R00604, EC 1.2.1.46). Catalysed by glutathione-independent formaldehyde dehydrogenase: yycR (JIR001_14360).
  Methylamine => N-Methyl-L-glutamate. Methylamine + L-Glutamate <=> Ammonia + N-Methyl-L-glutamate (R01586, EC 2.1.1.21). Catalysed by methylamine---glutamate N-methyltransferase subunit C: JIR001_07770.

Compounds on the reference map, across all species
CO2; Pyruvate; Acetyl-CoA; Acetate; Oxaloacetate; Glycine; Glyoxylate; Formate; L-Serine; Formaldehyde; Phosphoenolpyruvate; L-Tyrosine; D-Fructose 6-phosphate; Tetrahydrofolate; Glycerone phosphate; D-Glyceraldehyde 3-phosphate; Methanol; 5,10-Methylenetetrahydrofolate; (S)-Malate; Hydroxypyruvate; Glycerone; 3-Phospho-D-glycerate; D-Ribulose 5-phosphate; Methylamine; Acetyl phosphate; D-Xylulose 5-phosphate; CO; D-Glycerate; 2-Oxoadipate; D-Fructose 1,6-bisphosphate; Tyramine; Dimethylamine; Trimethylamine; Sulfoacetaldehyde; 2-Phospho-D-glycerate; Methanofuran; Coenzyme F420; Formylmethanofuran; O-Phospho-L-serine; S-Formylglutathione; N-Methyl-L-glutamate; Reduced coenzyme F420; Trimethylamine N-oxide; 5,6,7,8-Tetrahydromethanopterin; 5-Formyl-5,6,7,8-tetrahydromethanopterin; Methane; 3-Phosphonooxypyruvate; Coenzyme M; 2-(Methylthio)ethanesulfonate; 5,10-Methenyltetrahydromethanopterin; L-Malyl-CoA; 5,10-Methylenetetrahydromethanopterin; 5-Methyl-5,6,7,8-tetrahydromethanopterin; Coenzyme B; 5-Amino-6-(1-D-ribitylamino)uracil; Coenzyme M 7-mercaptoheptanoylthreonine-phosphate heterodisulfide; 3-Sulfopyruvate; D-arabino-Hex-3-ulose 6-phosphate; (2R)-O-Phospho-3-sulfolactate; (2R)-3-Sulfolactate; S-(Hydroxymethyl)glutathione; (R)-(Homo)2-citrate; 2-Oxopimelate; 2-Oxosuberate; 7-Oxoheptanoic acid; 7-Mercaptoheptanoic acid; 7-Mercaptoheptanoylthreonine; (-)-threo-Iso(homo)2-citrate; (R)-(Homo)3-citrate; (-)-threo-Iso(homo)3-citrate; 5-Methyl-H4SPT; Tetrahydrosarcinapterin; Coenzyme F420-3; Coenzyme F420-1; Coenzyme F420-0; 7,8-Didemethyl-8-hydroxy-5-deazariboflavin; (2S)-Lactyl-2-diphospho-5'-guanosine; (2S)-2-Phospholactate; cis-(Homo)2-aconitate; cis-(Homo)3-aconitate; gamma-Glutamyltyramine; (5-Formylfuran-3-yl)methyl phosphate; [5-(Aminomethyl)furan-3-yl]methyl phosphate; [5-(Aminomethyl)furan-3-yl]methyl diphosphate; (4-{4-[2-(gamma-L-Glutamylamino)ethyl]phenoxymethyl}furan-2-yl)methanamine; 5-Amino-5-(4-hydroxybenzyl)-6-(D-ribitylimino)-5,6-dihydrouracil; Dehydro coenzyme F420-0; Enolpyruvoyl-2-diphospho-5'-guanosine

Related pathways
  Glycolysis / Gluconeogenesis; Pentose phosphate pathway; Glycine, serine and threonine metabolism; Lysine biosynthesis; Glyoxylate and dicarboxylate metabolism; Other carbon fixation pathways; Riboflavin metabolism; Folate biosynthesis; Nitrogen metabolism; Sulfur metabolism
